Organism: Sulfurimonas marina. Proteins placed by automatic annotation (unreviewed entries).

Member: starch synthase (EC 2.4.1.21). Genes: glgA (FJR03_11270, A0A7M1AXW5), glgA (FJR03_11260, A0A7M1B0V8)
  [(1->4)-alpha-D-glucosyl](n) + ADP-alpha-D-glucose = [(1->4)-alpha-D-glucosyl](n+1) + ADP + H(+) [RHEA:18189]
Other members. Genes: glgB (FJR03_11255, A0A7M1AXU3)

Pathway: glycogen biosynthesis (glycan biosynthesis) in Sulfurimonas marina.
